Reactions with no subsystem in Streptomyces griseoplanus NRRL B 3064
Subsystem of EMBL GEMs Streptomyces griseoplanus NRRL B 3064, a genome-scale metabolic model of Streptomyces griseoplanus NRRL B 3064. It holds 25 reactions and 15 genes.

reaction | equation | compartment | EC | gene rule | PMID
Arsenate reductase (thioredoxin) | Arsenate + Reduced thioredoxin → Arsenite + H2O + Oxidized thioredoxin | cytosol | 1.20.4.4 | WP_055586576.1 | -
4 carboxymuconolactone decarboxylase | 4-Carboxymuconolactone → CO2 + H+ + 5-Oxo-4,5-dihydrofuran-2-acetate | cytosol | 4.1.1.44 | - | -
Cysteine transaminase irreversible | L-Glutamate + Mercaptopyruvate → 2-Oxoglutarate + L-Cysteine | cytosol | 2.6.1.3 | WP_055585454.1 | -
SCYSSL | 2 Reduced glutathione + S-Sulfo-L-cysteine ⇌ L-Cysteine + Oxidized glutathione + H+ + Sulfite | cytosol | - | - | -
Biomass reaction | 0.000215957 10-Formyltetrahydrofolate + 0.497466 L-Alanine + 0.000215957 S-Adenosyl-L-methionine + 0.286451 L-Arginine + 0.233442 L-Asparagine + 0.233442 L-Aspartate + 52.4155 ATP + 0.00504062 Calcium + 0.00504062 Chloride + 0.000557809 CoA + 9.68419e-05 Co2+ + 0.129292 CTP + 0.000686609 Cu2+ + 0.0886878 L-Cysteine + 0.0253397 DATP + 0.0261638 DCTP + 0.0261638 DGTP + 0.0253397 DTTP + 0.000215957 FAD + 0.00650293 Fe2+ + 0.00756142 Fe3+ + 0.254849 L-Glutamine + 0.254849 L-Glutamate + 0.59329 Glycine + 0.208303 GTP + 47.0666 H2O + 0.0917461 L-Histidine + 0.281354 L-Isoleucine + 0.189029 Potassium + 0.436303 L-Leucine + 0.332324 L-Lysine + 0.148832 L-Methionine + 0.00840103 Magnesium + 0.000215957 5,10-Methylenetetrahydrofolate + 0.000669178 Mn2+ + 9.68419e-05 Menaquinol 8 + 0.00177318 NAD+ + 0.000432883 NADP+ + 0.179414 L-Phenylalanine + 0.214074 L-Proline + 0.000215957 Pyridoxal 5'-phosphate + 0.000215957 Riboflavin + 0.208977 L-Serine + 0.004201 Sulfate + 0.000215957 5,6,7,8-Tetrahydrofolate + 0.000215957 Thiamine diphosphate + 0.245675 L-Threonine + 0.0550478 L-Tryptophan + 0.133541 L-Tyrosine + 0.0968419 Undecaprenyl-diphospho-N-acetylmuramoyl-(N-acetylglucosamine)-L-ala-D-glu-meso-2,6-diaminopimeloyl-D-ala-D-ala + 0.139553 UTP + 0.409798 L-Valine + 0.000330231 Zinc → 52.2462 ADP + 52.2462 H+ + 52.242 Phosphate + 0.749462 Diphosphate | cytosol | - | - | -
3 hydroxyacyl CoA dehydratase  3 hydroxydodecanoyl CoA | (S)-3-Hydroxydodecanoyl-CoA ⇌ H2O + Trans Dodec 2 enoyl CoA | cytosol | - | WP_055587974.1 | -
NAD(P)H-flavin oxidoreductase | Reduced FMN + NADP+ → FMN + H+ + NADPH | cytosol | 1.5.1.39 | WP_055585476.1 | -
Glutathione peroxidase | Oxidized glutathione + 2 H2O ⇌ 2 Reduced glutathione + Hydrogen peroxide | extracellular space | - | WP_055587520.1 | -
3 hydroxyacyl CoA dehydrogenase  acetoacetyl CoA | Acetoacetyl-CoA + H+ + NADH ⇌ NAD+ + S 3 Hydroxybutyryl CoA | cytosol | - | WP_055588117.1 | -
3 hydroxyacyl CoA dehydratase  3 hydroxybutanoyl CoA | S 3 Hydroxybutyryl CoA ⇌ Crotonoyl-CoA + H2O | cytosol | - | WP_055587974.1 | -
Acetohydroxy acid isomeroreductase | (S)-2-Acetolactate + H+ + NADPH → (R)-2,3-Dihydroxy-3-methylbutanoate + NADP+ | cytosol | 1.1.1.86 | WP_055587580.1 | -
3-ketoacyl-CoA thiolase | 3-Oxohexanoyl-CoA + CoA → Acetyl-CoA + Butanoyl-CoA | cytosol | 2.3.1.9 | WP_055585008.1 or WP_055588254.1 | -
Hydroxymethylglutaryl CoA synthase (ir) | Acetoacetyl-CoA + Acetyl-CoA + H2O → CoA + H+ + Hydroxymethylglutaryl CoA | cytosol | 2.3.3.10 | - | -
3-ketoacyl-CoA thiolase | 3-Oxooctanoyl-CoA + CoA → Acetyl-CoA + Hexanoyl-CoA (n-C6:0CoA) | cytosol | 2.3.1.9 | WP_055585008.1 or WP_055588254.1 | -
3-ketoacyl-CoA thiolase | 3-Oxodecanoyl-CoA + CoA → Acetyl-CoA + Octanoyl-CoA (n-C8:0CoA) | cytosol | 2.3.1.9 | WP_055585008.1 or WP_055588254.1 | -
3-ketoacyl-CoA thiolase | 3-Oxododecanoyl-CoA + CoA → Acetyl-CoA + Decanoyl-CoA (n-C10:0CoA) | cytosol | 2.3.1.9 | WP_055585008.1 or WP_055588254.1 | -
3-ketoacyl-CoA thiolase | 3-Oxotetradecanoyl-CoA + CoA → Acetyl-CoA + Dodecanoyl-CoA (n-C12:0CoA) | cytosol | 2.3.1.9 | WP_055585008.1 or WP_055588254.1 | -
3-ketoacyl-CoA thiolase | 3-Oxohexadecanoyl-CoA + CoA → Acetyl-CoA + Tetradecanoyl-CoA (n-C14:0CoA) | cytosol | 2.3.1.9 | WP_055585008.1 or WP_055588254.1 | -
Nicotinate phosphoribosyltransferase | Nicotinate D-ribonucleotide + Diphosphate ⇌ H+ + Nicotinate + 5-Phospho-alpha-D-ribose 1-diphosphate | cytosol | - | - | -
OP4ENH3 | H2O + 2-Oxopent-4-enoate → 4-Hydroxy-2-oxopentanoate | cytosol | 4.2.1.80 | WP_055586836.1 | -
HOPNTAL3 | 4-Hydroxy-2-oxopentanoate → Acetaldehyde + Pyruvate | cytosol | 4.1.3.39 | WP_055585556.1 | -
Alcohol dehydrogenase (ethanol, NADP) | Acetaldehyde + H+ + NADPH → Ethanol + NADP+ | cytosol | 1.1.1.71 | WP_055586364.1 | -
Phosphoglycerate kinase | 3-Phospho-D-glyceroyl phosphate + ADP ⇌ 3-Phospho-D-glycerate + ATP | cytosol | - | WP_055587570.1 | -
Phosphoglycerate mutase | 3-Phospho-D-glycerate ⇌ D-Glycerate 2-phosphate | cytosol | 5.4.2.12 | WP_055585490.1 | -
PPGKr | D-Glucose 6-phosphate + H2O → D-Glucose + Phosphate | cytosol | 3.1.3.9 | WP_055587353.1 | -